L-methionine biosynthesis via de novo pathway in Corynebacterium phoceense

Class: Amino-acid biosynthesis. Proteins placed by automatic annotation (unreviewed entries).

Sub-pathway: L-homoserine from L-aspartate
Step 1 of 3: aspartate kinase (EC 2.7.2.4). Genes: EJK80_01390 (A0A540R946)
  L-aspartate + ATP = 4-phospho-L-aspartate + ADP [RHEA:23776]
Step 2 of 3: aspartate-semialdehyde dehydrogenase (EC 1.2.1.11). Genes: asd (EJK80_01395, A0A540RA63)
  L-aspartate 4-semialdehyde + phosphate + NADP(+) = 4-phospho-L-aspartate + NADPH + H(+) [RHEA:24284]
Step 3 of 3: homoserine dehydrogenase (EC 1.1.1.3). Genes: EJK80_05620 (A0A540R7M5)
  L-homoserine + NAD(+) = L-aspartate 4-semialdehyde + NADH + H(+) [RHEA:15757]
  L-homoserine + NADP(+) = L-aspartate 4-semialdehyde + NADPH + H(+) [RHEA:15761]

Not placed at a step:
Other members. Genes: metE (EJK80_04635, A0A540R7W6)
